One subsystem of EMBL GEMs Halomonas cupida DSM 4740, a genome-scale metabolic model of Halomonas cupida DSM 4740: 31 reactions and 70 genes.
The model file names no subsystems; reactions are grouped by the subsystem or pathway that their identifiers have in BiGG, VMH, KEGG or MetaCyc, so a group may be only a fragment of its pathway.

1. ATP synthase (four protons for one ATP) (periplasm), EC 3.6.3.14
   ADP [cytosol] + Phosphate [cytosol] + 4 H+ [periplasm] -> ATP [cytosol] + 3 H+ [cytosol] + H2O [cytosol]
   Genes: WP_013334203.1 and WP_073435349.1 and WP_073435350.1 and WP_073435351.1 and WP_073435352.1 and WP_073435353.1 and WP_073435354.1 and WP_073435355.1

2. Cytochrome oxidase bd (ubiquinol-8: 2 protons) (periplasm)
   2 H+ [cytosol] + 0.5 O2 [cytosol] + Ubiquinol-8 [cytosol] -> H2O [cytosol] + Ubiquinone-8 [cytosol] + 2 H+ [periplasm]
   Genes: WP_073433544.1 and WP_073433545.1

3. Cytochrome oxidase bo3 (ubiquinol-8: 2.5 protons)
   2.5 H+ [cytosol] + 0.5 O2 [cytosol] + Ubiquinol-8 [cytosol] -> H2O [cytosol] + Ubiquinone-8 [cytosol] + 2.5 H+ [extracellular space]
   Genes: WP_073433908.1 and WP_073433909.1 and WP_073433910.1 and WP_073433911.1

4. Cytochrome oxidase bo3 (ubiquinol-8: 4 protons) (periplasm)
   4 H+ [cytosol] + 0.5 O2 [cytosol] + Ubiquinol-8 [cytosol] -> H2O [cytosol] + Ubiquinone-8 [cytosol] + 4 H+ [periplasm]
   Genes: WP_073433908.1 and WP_073433909.1 and WP_073433910.1 and WP_073433911.1

5. Glycerol-3-phosphate dehydrogenase (ubiquinone-8)
   Glycerol 3-phosphate + Ubiquinone-8 -> Dihydroxyacetone phosphate + Ubiquinol-8  (cytosol)
   Genes: WP_073435923.1

6. Glucose dehydrogenase (ubiquinone-8 as acceptor)
   Ubiquinone-8 [cytosol] + D-Glucose [extracellular space] + H2O [extracellular space] -> Ubiquinol-8 [cytosol] + D-Gluconate [extracellular space] + H+ [extracellular space]
   Genes: WP_073435409.1

7. Glucose dehydrogenase (ubiquinone-8 as acceptor) (periplasm)
   Ubiquinone-8 [cytosol] + D-Glucose [periplasm] + H2O [periplasm] -> Ubiquinol-8 [cytosol] + D-Gluconate [periplasm] + H+ [periplasm]
   Genes: WP_073434147.1 or WP_073435409.1 or WP_073436080.1

8. L-Lactate dehydrogenase (ubiquinone), EC 1.1.2.3
   L-Lactate + Ubiquinone-8 -> Pyruvate + Ubiquinol-8  (cytosol)
   Genes: WP_073434022.1 or WP_073436885.1 or (WP_073437365.1 and WP_073437366.1 and WP_084542094.1)

9. NADH dehydrogenase (ubiquinone-8 & 3 protons) (periplasm), EC 1.6.5.3
   4 H+ [cytosol] + NADH [cytosol] + Ubiquinone-8 [cytosol] -> NAD+ [cytosol] + Ubiquinol-8 [cytosol] + 3 H+ [periplasm]
   Genes: WP_073435858.1 and WP_073435859.1 and WP_073435860.1 and WP_073435861.1 and WP_073435862.1 and WP_073435863.1 and WP_073435864.1 and WP_073435865.1 and WP_073435866.1 and WP_073435867.1 and WP_073435868.1 and WP_073435869.1 and WP_073435916.1

10. NADH dehydrogenase (ubiquinone-8 )
   H+ + NADH + Ubiquinone-8 -> NAD+ + Ubiquinol-8  (cytosol)
   Genes: WP_073437320.1

11. NADPH Quinone Reductase (Ubiquinone-8)
   H+ + NADPH + Ubiquinone-8 -> NADP+ + Ubiquinol-8  (cytosol)
   Genes: WP_073433116.1 or WP_073436751.1

12. NAD transhydrogenase, EC 1.6.1.3
   NAD+ + NADPH -> NADH + NADP+  (cytosol)
   Genes: WP_073437374.1 or (WP_073434699.1 and WP_073434701.1)

13. Nitrate reductase (Ubiquinol-8)
   2 H+ [cytosol] + Nitrate [cytosol] + Ubiquinol-8 [cytosol] -> H2O [cytosol] + Nitrite [cytosol] + Ubiquinone-8 [cytosol] + 2 H+ [extracellular space]
   Genes: WP_073433430.1 and WP_073434371.1 and WP_073434373.1 and WP_084541802.1

14. Nitrite Reductase (NADH), EC 1.7.1.4
   5 H+ + 3 NADH + Nitrite -> 2 H2O + 3 NAD+ + Ammonium  (cytosol)
   Genes: WP_073433981.1 and WP_073434176.1

15. Nitrate reductase (Ubiquinol-8) (periplasm)
   2 H+ [cytosol] + Nitrate [cytosol] + Ubiquinol-8 [cytosol] -> H2O [cytosol] + Nitrite [cytosol] + Ubiquinone-8 [cytosol] + 2 H+ [periplasm]
   Genes: (WP_073433427.1 and WP_073433430.1 and WP_073434373.1 and WP_084541802.1) or (WP_073433430.1 and WP_073434371.1 and WP_073434373.1 and WP_084541802.1)

16. QRr
   H+ + NADPH + Ubiquinone -> NADP+ + Ubiquinol  (cytosol)
   Genes: WP_084541817.1

17. Succinate dehydrogenase (irreversible)
   Ubiquinone-8 + Succinate -> Fumarate + Ubiquinol-8  (cytosol)
   Genes: WP_073437160.1 and WP_073437161.1 and WP_073437162.1 and WP_073437163.1

18. NAD(P) transhydrogenase, EC 1.6.1.1
   NADH [cytosol] + NADP+ [cytosol] + 2 H+ [extracellular space] -> 2 H+ [cytosol] + NAD+ [cytosol] + NADPH [cytosol]
   Genes: WP_073434699.1 and WP_073434701.1

19. NAD(P) transhydrogenase (periplasm), EC 1.6.1.1
   NADH [cytosol] + NADP+ [cytosol] + 2 H+ [periplasm] -> 2 H+ [cytosol] + NAD+ [cytosol] + NADPH [cytosol]
   Genes: WP_073434699.1 and WP_073434701.1

20. Thioredoxin reductase (NADPH), EC 1.8.1.9
   H+ + NADPH + Oxidized thioredoxin -> NADP+ + Reduced thioredoxin  (cytosol)
   Genes: WP_073434663.1 or WP_073435257.1 or WP_073437032.1 or (WP_073434663.1 and WP_073437032.1) or (WP_073437032.1 and WP_073437309.1)

21. CYO1b
   0.5 O2 + 2 Ferrocytochrome c C42H53FeN8O6S2 -> H2O + 2 Ferricytochrome c  (cytosol)
   Genes: (WP_073433612.1 and WP_073433792.1 and WP_084541689.1 and WP_084541690.1) or (WP_073435637.1 and WP_073435638.1 and WP_073435639.1 and WP_084541927.1)

22. CYO1 KT
   2 H+ [cytosol] + Ubiquinol-8 [cytosol] + 2 Ferricytochrome c [cytosol] -> Ubiquinone-8 [cytosol] + 2 H+ [periplasm] + 2 Ferrocytochrome c C42H53FeN8O6S2 [cytosol]
   Genes: WP_073433255.1 and WP_073433256.1 and WP_073433257.1

23. Dimethyl sulfoxide reductase (Demethylmenaquinol 8) (periplasm)
   2-Demethylmenaquinol 8 [cytosol] + Dimethyl sulfoxide [periplasm] -> 2-Demethylmenaquinone 8 [cytosol] + Dimethyl sulfide [periplasm] + H2O [periplasm]

24. NADH dehydrogenase (demethylmenaquinone-8 & 0 protons)
   2-Demethylmenaquinone 8 + H+ + NADH -> 2-Demethylmenaquinol 8 + NAD+  (cytosol)
   Genes: WP_073437320.1

25. Trimethylamine N-oxide reductase (demethylmenaquinol 8) (periplasm)
   2-Demethylmenaquinol 8 [cytosol] + H+ [periplasm] + Trimethylamine N-oxide [periplasm] -> 2-Demethylmenaquinone 8 [cytosol] + H2O [periplasm] + Trimethylamine [periplasm]

26. NADPH Quinone Reductase (2-Demethylmenaquinone-8)
   2-Demethylmenaquinone 8 + H+ + NADPH -> 2-Demethylmenaquinol 8 + NADP+  (cytosol)
   Genes: WP_073433116.1

27. L-Lactate dehydrogenase (menaquinone), EC 1.1.2.3
   L-Lactate + Menaquinone 8 -> Menaquinol 8 + Pyruvate  (cytosol)
   Genes: WP_073434022.1 or WP_073436885.1 or (WP_073437365.1 and WP_073437366.1 and WP_084542094.1)

28. Nitrate reductase (Menaquinol-8)
   2 H+ [cytosol] + Menaquinol 8 [cytosol] + Nitrate [cytosol] -> H2O [cytosol] + Menaquinone 8 [cytosol] + Nitrite [cytosol] + 2 H+ [extracellular space]
   Genes: WP_073433430.1 and WP_073434371.1 and WP_073434373.1 and WP_084541802.1

29. NADH dehydrogenase (menaquinone-8 & 0 protons)
   H+ + Menaquinone 8 + NADH -> Menaquinol 8 + NAD+  (cytosol)
   Genes: WP_073436258.1 or WP_073437320.1

30. Nitrate reductase (Menaquinol-8) (periplasm)
   2 H+ [cytosol] + Menaquinol 8 [cytosol] + Nitrate [cytosol] -> H2O [cytosol] + Menaquinone 8 [cytosol] + Nitrite [cytosol] + 2 H+ [periplasm]
   Genes: (WP_073433427.1 and WP_073433430.1 and WP_073434373.1 and WP_084541802.1) or (WP_073433430.1 and WP_073434371.1 and WP_073434373.1 and WP_084541802.1)

31. NADPH Quinone Reductase (Menaquinone-8)
   H+ + Menaquinone 8 + NADPH -> Menaquinol 8 + NADP+  (cytosol)
   Genes: WP_073433116.1 or WP_073436258.1

Genes: WP_013334203.1, WP_073435349.1, WP_073435350.1, WP_073435351.1, WP_073435352.1, WP_073435353.1, WP_073435354.1, WP_073435355.1, WP_073433612.1, WP_073433792.1, WP_084541689.1, WP_084541690.1, WP_073435637.1, WP_073435638.1, WP_073435639.1, WP_084541927.1, WP_073433255.1, WP_073433256.1, WP_073433257.1, WP_073433544.1, WP_073433545.1, WP_073433908.1, WP_073433909.1, WP_073433910.1, WP_073433911.1, WP_073435923.1, WP_073435409.1, WP_073434147.1, WP_073436080.1, WP_073434022.1, WP_073436885.1, WP_073437365.1, WP_073437366.1, WP_084542094.1, WP_073436258.1, WP_073437320.1, WP_073435858.1, WP_073435859.1, WP_073435860.1, WP_073435861.1, WP_073435862.1, WP_073435863.1, WP_073435864.1, WP_073435865.1, WP_073435866.1, WP_073435867.1, WP_073435868.1, WP_073435869.1, WP_073435916.1, WP_073433116.1, WP_073436751.1, WP_073437374.1, WP_073434699.1, WP_073434701.1, WP_073433430.1, WP_073434371.1, WP_073434373.1, WP_084541802.1, WP_073433427.1, WP_073433981.1, WP_073434176.1, WP_084541817.1, WP_073437160.1, WP_073437161.1, WP_073437162.1, WP_073437163.1, WP_073434663.1, WP_073435257.1, WP_073437032.1, WP_073437309.1

Subsystem: Oxidative Phosphorylation